Vesicle trafficking > post-Golgi trafficking > target membrane fusion > membrane fusion complexes
Avicennia marina, MapMan bin assignment (PLAZA 5.0)

Identifier: 22.3.5.1
Parent bin: Vesicle trafficking > post-Golgi trafficking > target membrane fusion
Child terms with annotated genes: Vesicle trafficking > post-Golgi trafficking > target membrane fusion > membrane fusion complexes > Qa-type SNARE components (19); Vesicle trafficking > post-Golgi trafficking > target membrane fusion > membrane fusion complexes > Qb-type SNARE components (15); Vesicle trafficking > post-Golgi trafficking > target membrane fusion > membrane fusion complexes > Qbc-type SNARE components (3); Vesicle trafficking > post-Golgi trafficking > target membrane fusion > membrane fusion complexes > Qc-type SNARE components (8); Vesicle trafficking > post-Golgi trafficking > target membrane fusion > membrane fusion complexes > R-type SNARE longin components (17); Vesicle trafficking > post-Golgi trafficking > target membrane fusion > membrane fusion complexes > non-SNARE-type phytolongin (2)

Vesicle trafficking > post-Golgi trafficking > target membrane fusion > membrane fusion complexes > Qa-type SNARE components (19):
- MSTRG.10425
- MSTRG.11743
- MSTRG.13747
- MSTRG.14003
- MSTRG.14184
- MSTRG.15926
- MSTRG.19301
- MSTRG.19345
- MSTRG.1996
- MSTRG.24842
- MSTRG.25877
- MSTRG.26566
- MSTRG.27694
- MSTRG.27954
- MSTRG.4102
- MSTRG.5132
- MSTRG.7299
- MSTRG.8305
- MSTRG.8319

Vesicle trafficking > post-Golgi trafficking > target membrane fusion > membrane fusion complexes > Qb-type SNARE components (15):
MSTRG.23002 MSTRG.24581 MSTRG.10182 MSTRG.28184 MSTRG.13767 MSTRG.10431 MSTRG.4903 MSTRG.17169 MSTRG.9850 MSTRG.11593 MSTRG.3337 MSTRG.21998 MSTRG.26557 MSTRG.1956 MSTRG.21743

Vesicle trafficking > post-Golgi trafficking > target membrane fusion > membrane fusion complexes > Qbc-type SNARE components (3):
- MSTRG.22970
- MSTRG.740
- MSTRG.4466

Vesicle trafficking > post-Golgi trafficking > target membrane fusion > membrane fusion complexes > Qc-type SNARE components (8):
MSTRG.11484 MSTRG.13002 MSTRG.15254 MSTRG.19150 MSTRG.21136 MSTRG.26713 MSTRG.6965 MSTRG.9688

Vesicle trafficking > post-Golgi trafficking > target membrane fusion > membrane fusion complexes > R-type SNARE longin components (17):
MSTRG.24793, MSTRG.21428, MSTRG.22533, MSTRG.26298, MSTRG.24630, MSTRG.21798, MSTRG.26015, MSTRG.8741, MSTRG.10628, MSTRG.17547, MSTRG.27565, MSTRG.9055, MSTRG.10929, MSTRG.12497, MSTRG.18382, MSTRG.10090, MSTRG.21032

Vesicle trafficking > post-Golgi trafficking > target membrane fusion > membrane fusion complexes > non-SNARE-type phytolongin (2):
- MSTRG.1611
- MSTRG.8649
